Cell cycle organisation > mitosis and meiosis > sister chromatid separation > spindle assembly checkpoint machinery > checkpoint protein (MAD2)
Tripterygium wilfordii, MapMan bin assignment (PLAZA 5.0)

Identifier: 13.3.4.5.4
Parent bin: Cell cycle organisation > mitosis and meiosis > sister chromatid separation > spindle assembly checkpoint machinery

Genes assigned to this bin (2):
- TWI18G0072
- TWI75G1255
